Cell wall organisation > lignin
Schrenkiella parvula, MapMan bin assignment (PLAZA 5.0)

Identifier: 21.6
Parent bin: Cell wall organisation
Child terms with annotated genes: Cell wall organisation > lignin > monolignol biosynthesis (26); Cell wall organisation > lignin > monolignol conjugation and polymerization (11); Cell wall organisation > lignin > monolignol glycosylation and deglycosylation (6)

Cell wall organisation > lignin > monolignol biosynthesis (26):
- Sp7g25640
- Sp4g03930
- Sp7g22510
- Sp1g39330
- Sp6g14490
- Sp3g31540
- Sp1g14260
- Sp7g22520
- Sp7g36820
- Sp7g33960
- Sp7g25760
- Sp1g23100
- Sp5g13160
- Sp6g16210
- Sp5g23000
- Sp7g24220
- Sp5g34940
- Sp7g28090
- Sp5g29720
- Sp3g17510
- Sp1g41930
- Sp5g23010
- Sp7g31780
- Sp4g23210
- Sp7g13140
- Sp7g32010

Cell wall organisation > lignin > monolignol conjugation and polymerization (11):
- Sp1g33810
- Sp2g30410
- Sp3g09560
- Sp3g31580
- Sp4g11950
- Sp4g20400
- Sp5g11220
- Sp6g20610
- Sp6g21680
- Sp6g40550
- Sp7g34090

Cell wall organisation > lignin > monolignol glycosylation and deglycosylation (6):
SpUn0083_0040 Sp2g02720 Sp5g11500 Sp2g02700 Sp7g19930 Sp2g30010
